Fatty acid biosynthesis in Pseudomonas mangrovi

Class: Lipid metabolism. Proteins placed by automatic annotation (unreviewed entries).

Member: enoyl-[acyl-carrier-protein] reductase (NADH) (EC 1.3.1.9). Genes: DBO85_13845 (A0A2T5P6N0)
  a 2,3-saturated acyl-[ACP] + NAD(+) = a (2E)-enoyl-[ACP] + NADH + H(+) [RHEA:10240]
Member: 3-hydroxyacyl-[acyl-carrier-protein] dehydratase (EC 4.2.1.59); trans-2-decenoyl-[acyl-carrier-protein] isomerase (EC 5.3.3.14). Genes: fabA (DBO85_14935, A0A2T5P7A0)
  a (3R)-hydroxyacyl-[ACP] = a (2E)-enoyl-[ACP] + H2O [RHEA:13097]
  (3R)-hydroxydecanoyl-[ACP] = (2E)-decenoyl-[ACP] + H2O [RHEA:41860]
  (2E)-decenoyl-[ACP] = (3Z)-decenoyl-[ACP] [RHEA:23568]
Member: 3-oxoacyl-[acyl-carrier-protein] reductase (EC 1.1.1.100). Genes: fabG (DBO85_03320, A0A2T5PDA3)
  a (3R)-hydroxyacyl-[ACP] + NADP(+) = a 3-oxoacyl-[ACP] + NADPH + H(+) [RHEA:17397]
Member: beta-ketoacyl-[acyl-carrier-protein] synthase I (EC 2.3.1.41). Genes: DBO85_14930 (A0A2T5P7F4)
  a fatty acyl-[ACP] + malonyl-[ACP] + H(+) = a 3-oxoacyl-[ACP] + holo-[ACP] + CO2 [RHEA:22836]
  (3Z)-decenoyl-[ACP] + malonyl-[ACP] + H(+) = 3-oxo-(5Z)-dodecenoyl-[ACP] + holo-[ACP] + CO2 [RHEA:54940]
Member: beta-ketoacyl-[acyl-carrier-protein] synthase I (EC 2.3.1.41); beta-ketoacyl-[acyl-carrier-protein] synthase II (EC 2.3.1.179). Genes: fabF (DBO85_03310, A0A2T5PDB8)
  a fatty acyl-[ACP] + malonyl-[ACP] + H(+) = a 3-oxoacyl-[ACP] + holo-[ACP] + CO2 [RHEA:22836]
  (9Z)-hexadecenoyl-[ACP] + malonyl-[ACP] + H(+) = 3-oxo-(11Z)-octadecenoyl-[ACP] + holo-[ACP] + CO2 [RHEA:55040]
Other members. Genes: acpP (DBO85_16625, A0A2T5P582), DBO85_16685 (A0A2T5P584), DBO85_16700 (A0A2T5P604), acpP (DBO85_03315, A0A2T5PDA9), DBO85_01815 (A0A2T5PF95)
